Reactions with no subsystem in Aeromonas bestiarum
Subsystem of Aeromonas_bestiarum_S23_bc23_testmultiplegenomes (TheMEMOLab/SalmonMicrobialGenomeAtlas_SMGA), a genome-scale metabolic model of Aeromonas bestiarum. It holds 20 reactions and 52 genes.

1. ATP synthase (four protons for one ATP), EC 3.6.3.14
   ADP [cytosol] + 4 H+ [extracellular space] + phosphate [cytosol] <=> ATP [cytosol] + H2O [cytosol] + 3 H+ [cytosol]
   Genes: Aeromonas_bestiarum_S23_bc23__testmultiplegenomes.RAST.CDS.3694 or Aeromonas_bestiarum_S23_bc23__testmultiplegenomes.RAST.CDS.3693 or (Aeromonas_bestiarum_S23_bc23__testmultiplegenomes.RAST.CDS.3698 and Aeromonas_bestiarum_S23_bc23__testmultiplegenomes.RAST.CDS.3695 and Aeromonas_bestiarum_S23_bc23__testmultiplegenomes.RAST.CDS.3699 and Aeromonas_bestiarum_S23_bc23__testmultiplegenomes.RAST.CDS.3696 and Aeromonas_bestiarum_S23_bc23__testmultiplegenomes.RAST.CDS.3697 and Aeromonas_bestiarum_S23_bc23__testmultiplegenomes.RAST.CDS.3691) or Aeromonas_bestiarum_S23_bc23__testmultiplegenomes.RAST.CDS.3692

2. enterochelin synthase
   3 (2,3-Dihydroxybenzoyl)adenylate + 3 L-seryl-AMP => 6 AMP + Enterochelin + 9 H+  (cytosol)
   Genes: Aeromonas_bestiarum_S23_bc23__testmultiplegenomes.RAST.CDS.1674

3. formate dehydrogenase (quinone-8: 2 protons), EC 1.2.2.1
   Formate [cytosol] + 3 H+ [cytosol] + Ubiquinone-8 [cytosol] => CO2 [cytosol] + 2 H+ [extracellular space] + Ubiquinol-8 [cytosol]
   Genes: (Aeromonas_bestiarum_S23_bc23__testmultiplegenomes.RAST.CDS.1699 or Aeromonas_bestiarum_S23_bc23__testmultiplegenomes.RAST.CDS.1698) and Aeromonas_bestiarum_S23_bc23__testmultiplegenomes.RAST.CDS.466

4. flavin reductase, EC 1.5.1.30, 1.5.1.41
   H+ + NADPH + Riboflavin => NADP+ + Reduced riboflavin  (cytosol)
   Genes: Aeromonas_bestiarum_S23_bc23__testmultiplegenomes.RAST.CDS.3744

5. flavin reductase (NAD), EC 1.5.1.36, 1.5.1.41
   H+ + NADH + Riboflavin => NAD+ + Reduced riboflavin  (cytosol)
   Genes: Aeromonas_bestiarum_S23_bc23__testmultiplegenomes.RAST.CDS.3744

6. frdo, EC 1.18.1.2
   Reduced ferredoxin + NADP+ => Oxidized ferredoxin + H+ + NADPH  (cytosol)
   Genes: Aeromonas_bestiarum_S23_bc23__testmultiplegenomes.RAST.CDS.3010

7. hydrogenase (ubiquinone-8: 2 protons)
   Hydrogen [cytosol] + 2 H+ [cytosol] + Ubiquinone-8 [cytosol] => 2 H+ [extracellular space] + Ubiquinol-8 [cytosol]
   Genes: Aeromonas_bestiarum_S23_bc23__testmultiplegenomes.RAST.CDS.1711 and (Aeromonas_bestiarum_S23_bc23__testmultiplegenomes.RAST.CDS.4393 or Aeromonas_bestiarum_S23_bc23__testmultiplegenomes.RAST.CDS.1955) and Aeromonas_bestiarum_S23_bc23__testmultiplegenomes.RAST.CDS.1710 and Aeromonas_bestiarum_S23_bc23__testmultiplegenomes.RAST.CDS.1709 and Aeromonas_bestiarum_S23_bc23__testmultiplegenomes.RAST.CDS.1708

8. NADH dehydrogenase (ubiquinone-8 )
   H+ + NADH + Ubiquinone-8 => NAD+ + Ubiquinol-8  (cytosol)
   Genes: (Aeromonas_bestiarum_S23_bc23__testmultiplegenomes.RAST.CDS.1016 or Aeromonas_bestiarum_S23_bc23__testmultiplegenomes.RAST.CDS.3932) or Aeromonas_bestiarum_S23_bc23__testmultiplegenomes.RAST.CDS.3006 or Aeromonas_bestiarum_S23_bc23__testmultiplegenomes.RAST.CDS.4415

9. NADH dehydrogenase (ubiquinone-8 & 3.5 protons), EC 1.6.5.3
   4.5 H+ [cytosol] + NADH [cytosol] + Ubiquinone-8 [cytosol] => 3.5 H+ [extracellular space] + NAD+ [cytosol] + Ubiquinol-8 [cytosol]
   Genes: Aeromonas_bestiarum_S23_bc23__testmultiplegenomes.RAST.CDS.1797 and Aeromonas_bestiarum_S23_bc23__testmultiplegenomes.RAST.CDS.1787 and Aeromonas_bestiarum_S23_bc23__testmultiplegenomes.RAST.CDS.1795 and Aeromonas_bestiarum_S23_bc23__testmultiplegenomes.RAST.CDS.1794 and (Aeromonas_bestiarum_S23_bc23__testmultiplegenomes.RAST.CDS.1801 or Aeromonas_bestiarum_S23_bc23__testmultiplegenomes.RAST.CDS.1799) and Aeromonas_bestiarum_S23_bc23__testmultiplegenomes.RAST.CDS.1790 and Aeromonas_bestiarum_S23_bc23__testmultiplegenomes.RAST.CDS.1789 and Aeromonas_bestiarum_S23_bc23__testmultiplegenomes.RAST.CDS.1789 and Aeromonas_bestiarum_S23_bc23__testmultiplegenomes.RAST.CDS.1793 and Aeromonas_bestiarum_S23_bc23__testmultiplegenomes.RAST.CDS.1796 and Aeromonas_bestiarum_S23_bc23__testmultiplegenomes.RAST.CDS.1791 and Aeromonas_bestiarum_S23_bc23__testmultiplegenomes.RAST.CDS.1792 and Aeromonas_bestiarum_S23_bc23__testmultiplegenomes.RAST.CDS.1798 and Aeromonas_bestiarum_S23_bc23__testmultiplegenomes.RAST.CDS.1788

10. NADH dehydrogenase (demethylmenaquinone-8 & 0 protons)
   2-Demethylmenaquinone 8 + H+ + NADH => 2-Demethylmenaquinol 8 + NAD+  (cytosol)
   Genes: Aeromonas_bestiarum_S23_bc23__testmultiplegenomes.RAST.CDS.1016 or Aeromonas_bestiarum_S23_bc23__testmultiplegenomes.RAST.CDS.3932

11. Nitrate reductase (Ubiquinol-8)
   2 H+ [cytosol] + Nitrate [cytosol] + Ubiquinol-8 [cytosol] => H2O [cytosol] + 2 H+ [extracellular space] + Nitrite [cytosol] + Ubiquinone-8 [cytosol]
   Genes: (Aeromonas_bestiarum_S23_bc23__testmultiplegenomes.RAST.CDS.2012 and Aeromonas_bestiarum_S23_bc23__testmultiplegenomes.RAST.CDS.2010 and Aeromonas_bestiarum_S23_bc23__testmultiplegenomes.RAST.CDS.2013 and Aeromonas_bestiarum_S23_bc23__testmultiplegenomes.RAST.CDS.2011) or Aeromonas_bestiarum_S23_bc23__testmultiplegenomes.RAST.CDS.111

12. nitrite Reductase (NADH), EC 1.7.1.15, 1.7.1.4
   5 H+ + 3 NADH + Nitrite => 2 H2O + 3 NAD+ + Ammonium  (cytosol)
   Genes: (Aeromonas_bestiarum_S23_bc23__testmultiplegenomes.RAST.CDS.118 or Aeromonas_bestiarum_S23_bc23__testmultiplegenomes.RAST.CDS.3881) and (Aeromonas_bestiarum_S23_bc23__testmultiplegenomes.RAST.CDS.119 or Aeromonas_bestiarum_S23_bc23__testmultiplegenomes.RAST.CDS.3880) and Aeromonas_bestiarum_S23_bc23__testmultiplegenomes.RAST.CDS.111

13. Nitrite reductase (NADP), EC 1.7.1.4
   5 H+ + 3 NADPH + Nitrite => 2 H2O + 3 NADP+ + Ammonium  (cytosol)
   Genes: (Aeromonas_bestiarum_S23_bc23__testmultiplegenomes.RAST.CDS.3880 or Aeromonas_bestiarum_S23_bc23__testmultiplegenomes.RAST.CDS.119) or (Aeromonas_bestiarum_S23_bc23__testmultiplegenomes.RAST.CDS.118 or Aeromonas_bestiarum_S23_bc23__testmultiplegenomes.RAST.CDS.3881)

14. Cytochrome c nitrite reductase
   6 Ferricytochrome c + 2 H2O + Ammonium <=> 6 Ferrocytochrome C + 8 H+ + Nitrite  (cytosol)
   Genes: Aeromonas_bestiarum_S23_bc23__testmultiplegenomes.RAST.CDS.1208

15. polyphosphate kinase
   ATP + Diphosphate => ADP + triphosphate(5-)  (cytosol)
   Genes: Aeromonas_bestiarum_S23_bc23__testmultiplegenomes.RAST.CDS.699

16. polyphosphate kinase
   ATP + phosphate <=> ADP + Diphosphate  (cytosol)
   Genes: Aeromonas_bestiarum_S23_bc23__testmultiplegenomes.RAST.CDS.699

17. NADH dehydrogenase (menaquinone-8 & 0 protons)
   H+ + Menaquinone 8 + NADH => Menaquinol 8 + NAD+  (cytosol)
   Genes: Aeromonas_bestiarum_S23_bc23__testmultiplegenomes.RAST.CDS.3932 or Aeromonas_bestiarum_S23_bc23__testmultiplegenomes.RAST.CDS.1016

18. Nitrate reductase (Menaquinol-8)
   2 H+ [cytosol] + Menaquinol 8 [cytosol] + Nitrate [cytosol] => H2O [cytosol] + 2 H+ [extracellular space] + Menaquinone 8 [cytosol] + Nitrite [cytosol]
   Genes: Aeromonas_bestiarum_S23_bc23__testmultiplegenomes.RAST.CDS.111 or (Aeromonas_bestiarum_S23_bc23__testmultiplegenomes.RAST.CDS.118 or Aeromonas_bestiarum_S23_bc23__testmultiplegenomes.RAST.CDS.3881)

19. bio1
   0.00280616 10-Formyltetrahydrofolate + 0.00280616 2-Demethylmenaquinone 8 + 0.00280616 5-Methyltetrahydrofolate + 0.00280616 acyl carrier protein + 0.0250106 Peptidoglycan polymer (n subunits) + 0.00280616 Adenosylcobalamin + 0.427934 L-alanine + 0.00280616 S-Adenosyl-L-methionine + 0.246697 L-arginine + 0.200831 L-asparagine + 0.200831 L-aspartate + 40.1102 ATP + 0.00280616 Biotin + 0.00280616 calcium(2+) + 0.00280616 Chloride + 0.0311453 cardiolipin (tetraoctadecanoyl, n-C18:0) + 0.00280616 CoA + 0.00280616 Co2+ + 0.0250106 core oligosaccharide lipid A + 0.0841036 CTP + 0.00280616 Cu2+ + 0.0761465 L-cysteine + 0.0127511 dATP + 0.0192869 dCTP + 0.0192869 dGTP + DNA replication + 0.0127511 dTTP + 0.00280616 FAD + 0.00280616 Fe2+ + 0.00280616 Fe3+ + 0.00280616 FMN + 0.219088 L-glutamine + 0.219088 L-glutamate + 0.50987 Glycine + 0.00280616 Reduced glutathione + 0.135407 GTP + 35.5403 H2O + 0.0792636 L-histidine + 0.241799 L-isoleucine + 0.00280616 potassium + 0.375389 L-leucine + 0.285438 L-lysine + 0.127801 L-methionine + 0.00280616 magnesium + 0.00280616 Mn2+ + 0.00280616 Menaquinone 8 + 0.00280616 NAD+ + 0.00280616 NADP+ + 0.0311453 phosphatidylethanolamine (dioctadecanoyl, n-C18:0) + 0.0311453 Phosphatidylglycerol (dioctadecanoyl, n-C18:0) + 0.154519 L-phenylalanine + 0.00280616 Protoheme + 0.184355 L-proline + Protein biosynthesis + 0.00280616 Putrescine + 0.00280616 Pyridoxal 5-phosphate + 0.00280616 Ubiquinone-8 + 0.00280616 Riboflavin + RNA transcription + 0.179456 L-serine + 0.00280616 Siroheme + 0.00280616 sulfate + 0.00280616 Spermidine + 0.00280616 5,6,7,8-Tetrahydrofolate + 0.00280616 Thiamine diphosphate + 0.211073 L-threonine + 0.0472019 L-tryptophan + 0.120677 L-tyrosine + 0.00280616 UDP-N-acetyl-alpha-D-glucosamine(2-) + 0.0250106 Undecaprenyl diphosphate + 0.0908319 UTP + 0.352233 L-valine + 0.00280616 Zinc => 0.0250106 Peptidoglycan polymer (n-1 subunits) + 40 ADP + 0.00280616 apoprotein + Produced biomass + 0.00280616 Cobinamide + 0.00280616 5,6-Dimethylbenzimidazole + 40 H+ + 39.9972 phosphate + 0.484594 Diphosphate  (cytosol)

20. Trimethylamine N-oxide reductase (menaquinol 8)
   H+ + Menaquinol 8 + Trimethylamine N-oxide => H2O + Menaquinone 8 + trimethylamine  (cytosol)
   Genes: Aeromonas_bestiarum_S23_bc23__testmultiplegenomes.RAST.CDS.3960 or Aeromonas_bestiarum_S23_bc23__testmultiplegenomes.RAST.CDS.3959